Pathway: Homologous recombination - Planococcus antarcticus
KEGG pathway pana03440
Organism: Planococcus antarcticus (Prokaryotes > Bacteria > Bacilli > Planococcus)
The steps and any description are KEGG's general ones. This genome's genes are matched to them by orthology.
Class: Genetic Information Processing > Replication and repair

[Genes]
* BBH88_13765: single-stranded-DNA-specific exonuclease RecJ [K07462; EC 3.1.-.-]
* BBH88_03170: single-stranded DNA-binding protein [K03111]
* BBH88_07010: hypothetical protein [K03111]
* BBH88_03065: DNA replication/repair protein RecF [K03629]
* BBH88_13460: DNA repair protein RecO [K03584]
* BBH88_02955: recombination protein RecR [K06187]
* BBH88_09800: recombinase RecA [K03553]
* BBH88_14305: DNA polymerase I [K02335; EC 2.7.7.7]
* BBH88_13810: Holliday junction DNA helicase RuvA [K03550]
* BBH88_13805: Holliday junction DNA helicase RuvB [K03551; EC 5.6.2.4]
* BBH88_09475: ATP-dependent DNA helicase RecG [K03655; EC 5.6.2.4]
* BBH88_13685: hypothetical protein [K03581; EC 3.1.11.5]
* BBH88_14385: DNA polymerase III subunit alpha [K02337; EC 2.7.7.7]
* polC (BBH88_09660): PolC-type DNA polymerase III [K03763; EC 2.7.7.7]
* BBH88_03075: DNA polymerase III subunit beta [K02338; EC 2.7.7.7]
* BBH88_02965: DNA polymerase III subunit gamma/tau [K02343; EC 2.7.7.7]
* BBH88_13565: DNA polymerase III subunit delta [K02340; EC 2.7.7.7]
* BBH88_02905: DNA polymerase III subunit delta' [K02341; EC 2.7.7.7]
* BBH88_08305: DNA polymerase III subunit epsilon [K02342; EC 2.7.7.7]
* BBH88_09405: primosomal protein N' [K04066; EC 5.6.2.4]
